# Cell wall organisation > cutin and suberin > alkyl-hydrocinnamate biosynthesis > feruroyl-coenzyme A transferase

Organism: Brassica rapa
Source: MapMan bin assignment (PLAZA 5.0)

Genes assigned to this bin (4):
BraA04t17069Z, BraA06t24981Z, BraA06t25969Z, BraA07t29752Z

Identifier: 21.9.2.1
Parent bin: Cell wall organisation > cutin and suberin > alkyl-hydrocinnamate biosynthesis
